KEGG_PRENYL_PROTEIN_PEPTIDASE
Populus trichocarpa, PlantGSEA

prenyl protein peptidase

Genes (1):
Potri.006G083300
